IMP biosynthesis via salvage pathway in Thermoanaerobacterium saccharolyticum JW/SL-YS485

Class: Purine metabolism. Proteins placed by automatic annotation (unreviewed entries).

Sub-pathway: IMP from hypoxanthine
Step 1 of 1: hypoxanthine phosphoribosyltransferase (EC 2.4.2.8). Genes: Tsac_0936 (I3VTV7)
  GMP + diphosphate = guanine + 5-phospho-alpha-D-ribose 1-diphosphate [RHEA:25424]
  IMP + diphosphate = hypoxanthine + 5-phospho-alpha-D-ribose 1-diphosphate [RHEA:17973]
